Organism: Spirodela polyrhiza
Source: MapMan bin assignment (MapMan store resource 545)

Genes assigned to this bin (1):
- spipo1g0075100

MapMan bin: Phytohormone action > jasmonic acid > biosynthesis > OPC-8:CoA synthetase (ACS)
Identifier: 11.7.1.7
Parent bin: Phytohormone action > jasmonic acid > biosynthesis
